A KEGG organism pathway
Organism: Pseudomonas khavaziana (Prokaryotes > Bacteria > other Gammaproteobacteria > Pseudomonas)
Derived from the reference map by orthology, which does not show that the pathway is active here.
Only part of this genome's gene assignments is listed here.

Genes
- ligD (QYQ93_13865): bifunctional non-homologous end joining protein LigD [K01971; EC 6.5.1.1]

The pathway described above: Non-homologous end-joining - Pseudomonas khavaziana
KEGG pathway pkv03450
Class: Genetic Information Processing > Replication and repair
